# Photosynthesis > photophosphorylation > photosystem II > LHC-II complex > component LHCb5

Organism: Zostera marina
Source: MapMan bin assignment (PLAZA 5.0)

Genes assigned to this bin (1):
- Zosma04g14360

Identifier: 1.1.1.1.3
Parent bin: Photosynthesis > photophosphorylation > photosystem II > LHC-II complex
